Cysteine and methionine metabolism - Scedosporium apiospermum
KEGG pathway sapo00270
Organism: Scedosporium apiospermum (Eukaryotes > Fungi > Ascomycetes > Sordariomycetes)
Derived from the reference map by orthology, which does not show that the pathway is active here.
Class: Metabolism > Amino acid metabolism

Methionine biosynthesis, aspartate => homoserine => methionine (module M00017, complete in this genome)
Step 1: L-Aspartate => 4-Phospho-L-aspartate. ATP + L-Aspartate <=> ADP + 4-Phospho-L-aspartate (R00480, EC 2.7.2.4). Catalysed by aspartate kinase: SAPIO_CDS9686.
Step 2: 4-Phospho-L-aspartate => L-Aspartate 4-semialdehyde. L-Aspartate 4-semialdehyde + Orthophosphate + NADP+ <=> 4-Phospho-L-aspartate + NADPH + H+ (R02291, EC 1.2.1.11). Catalysed by aspartate-semialdehyde dehydrogenase: SAPIO_CDS5127.
Step 3: L-Aspartate 4-semialdehyde <=> L-Homoserine. L-Homoserine + NAD+ <=> L-Aspartate 4-semialdehyde + NADH + H+ (R01773, EC 1.1.1.3). Catalysed by homoserine dehydrogenase: SAPIO_CDS5456. Alternatively: L-Homoserine + NADP+ <=> L-Aspartate 4-semialdehyde + NADPH + H+ (R01775, EC 1.1.1.3). Catalysed by homoserine dehydrogenase: SAPIO_CDS5456.
Step 4: L-Homoserine <=> O-Succinyl-L-homoserine. Succinyl-CoA + L-Homoserine <=> CoA + O-Succinyl-L-homoserine (R01777, EC 2.3.1.46). Catalysed by homoserine O-acetyltransferase/O-succinyltransferase: SAPIO_CDS7027.
Step 5: O-Succinyl-L-homoserine => L-Cystathionine. O-Succinyl-L-homoserine + L-Cysteine <=> L-Cystathionine + Succinate (R03260, EC 2.5.1.48). Catalysed by cystathionine gamma-synthase: SAPIO_CDS6153, SAPIO_CDS3342, SAPIO_CDS4544.
Step 6: From the product of step 3: L-Homoserine => O-Phospho-L-homoserine. ATP + L-Homoserine <=> ADP + O-Phospho-L-homoserine (R01771, EC 2.7.1.39). Catalysed by homoserine kinase: SAPIO_CDS10761.
Step 7: O-Phospho-L-homoserine => L-Cystathionine. Reaction R13363. No gene is listed for this step.
Step 8: L-Cystathionine => L-Homocysteine. L-Cystathionine + H2O <=> L-Homocysteine + Ammonia + Pyruvate (R01286, EC 4.4.1.13). Catalysed by cysteine-S-conjugate beta-lyase: SAPIO_CDS0839.
Step 9: L-Homocysteine => L-Methionine. 5-Methyltetrahydropteroyltri-L-glutamate + L-Homocysteine <=> Tetrahydropteroyltri-L-glutamate + L-Methionine (R04405, EC 2.1.1.14). Catalysed by 5-methyltetrahydropteroyltriglutamate--homocysteine methyltransferase: SAPIO_CDS0958.

Methionine salvage pathway (module M00034, partly present)
Step 1: L-Methionine => S-Adenosyl-L-methionine. Orthophosphate + Diphosphate + S-Adenosyl-L-methionine <=> ATP + L-Methionine + H2O (R00177, EC 2.5.1.6). Catalysed by S-adenosylmethionine synthetase: SAPIO_CDS8976.
Step 2: S-Adenosyl-L-methionine => S-Adenosylmethioninamine. S-Adenosyl-L-methionine + H+ <=> S-Adenosylmethioninamine + CO2 (R00178, EC 4.1.1.50). Catalysed by S-adenosylmethionine decarboxylase: SAPIO_CDS4067.
Step 3: S-Adenosylmethioninamine => 5'-Methylthioadenosine. S-Adenosylmethioninamine + Putrescine <=> 5'-Methylthioadenosine + Spermidine (R01920, EC 2.5.1.16). Catalysed by spermidine synthase: SAPIO_CDS10863.
Step 4: 5'-Methylthioadenosine => 5-Methylthio-D-ribose. Reaction R01401. No gene is listed for this step.
Step 5: 5-Methylthio-D-ribose => S-Methyl-5-thio-D-ribose 1-phosphate. Reaction R04143. No gene is listed for this step.
  Alternative to steps 4-5: 5'-Methylthioadenosine => S-Methyl-5-thio-D-ribose 1-phosphate. 5'-Methylthioadenosine + Orthophosphate <=> Adenine + S-Methyl-5-thio-D-ribose 1-phosphate (R01402, EC 2.4.2.28). Catalysed by 5'-methylthioadenosine phosphorylase: SAPIO_CDS9343.
Step 6: S-Methyl-5-thio-D-ribose 1-phosphate <=> S-Methyl-5-thio-D-ribulose 1-phosphate (R04420, EC 5.3.1.23). Catalysed by methylthioribose-1-phosphate isomerase: SAPIO_CDS0656.
Step 7: S-Methyl-5-thio-D-ribulose 1-phosphate => 2,3-Diketo-5-methylthiopentyl-1-phosphate. S-Methyl-5-thio-D-ribulose 1-phosphate <=> 2,3-Diketo-5-methylthiopentyl-1-phosphate + H2O (R07392, EC 4.2.1.109). Catalysed by methylthioribulose-1-phosphate dehydratase: SAPIO_CDS3179.
Step 8: 2,3-Diketo-5-methylthiopentyl-1-phosphate => 2-Hydroxy-3-keto-5-methylthiopentenyl-1-phosphate. Reaction R07393. No gene is listed for this step.
Step 9: 2-Hydroxy-3-keto-5-methylthiopentenyl-1-phosphate => 1,2-Dihydroxy-5-(methylthio)pent-1-en-3-one. Reaction R07394. No gene is listed for this step.
  Alternative to steps 8-9: 2,3-Diketo-5-methylthiopentyl-1-phosphate => 1,2-Dihydroxy-5-(methylthio)pent-1-en-3-one. 2,3-Diketo-5-methylthiopentyl-1-phosphate + H2O <=> 1,2-Dihydroxy-5-(methylthio)pent-1-en-3-one + Orthophosphate (R07395, EC 3.1.3.77). Catalysed by enolase-phosphatase E1: SAPIO_CDS3004.
Step 10: 1,2-Dihydroxy-5-(methylthio)pent-1-en-3-one => 4-Methylthio-2-oxobutanoic acid. Reaction R07364. No gene is listed for this step.
Step 11: 4-Methylthio-2-oxobutanoic acid => L-Methionine. Reaction R07396 or R12507. No gene is listed for this step.

Methionine degradation (module M00035, partly present)
Step 1: L-Methionine => S-Adenosyl-L-methionine. Reaction R00177 (SAPIO_CDS8976), as in step 1 of module M00034.
Step 2: S-Adenosyl-L-methionine => S-Adenosyl-L-homocysteine. Reaction R04858. No gene is listed for this step.
Step 3: S-Adenosyl-L-homocysteine => L-Homocysteine. S-Adenosyl-L-homocysteine + H2O <=> Adenosine + L-Homocysteine (R00192, EC 3.13.2.1). Catalysed by adenosylhomocysteinase: SAPIO_CDS0052.
Step 4: L-Serine + L-Homocysteine => L-Cystathionine. L-Serine + L-Homocysteine <=> L-Cystathionine + H2O (R01290, EC 4.2.1.22). Catalysed by cystathionine beta-synthase: SAPIO_CDS1711.

Further reactions
  O-Acetyl-L-serine + Hydrogen sulfide => L-Cysteine. O-Acetyl-L-serine + Hydrogen sulfide <=> L-Cysteine + Acetate (R00897, EC 2.5.1.47). Catalysed by cysteine synthase: SAPIO_CDS5753; O-acetylhomoserine/O-acetylserine sulfhydrylase: SAPIO_CDS6687.
  L-Homoserine => O-Acetyl-L-homoserine. Acetyl-CoA + L-Homoserine <=> CoA + O-Acetyl-L-homoserine (R01776, EC 2.3.1.31). Catalysed by homoserine O-acetyltransferase/O-succinyltransferase: SAPIO_CDS7027.
  O-Acetyl-L-homoserine => L-Homocysteine. O-Acetyl-L-homoserine + Thiosulfate + Thioredoxin + H+ <=> L-Homocysteine + Sulfite + Thioredoxin disulfide + Acetate (R02026). Catalysed by cystathionine gamma-synthase: SAPIO_CDS6153, SAPIO_CDS3342, SAPIO_CDS4544.
  O-Acetyl-L-homoserine => L-Cystathionine. O-Acetyl-L-homoserine + L-Cysteine <=> L-Cystathionine + Acetate (R03217, EC 2.5.1.48). Catalysed by cystathionine gamma-synthase: SAPIO_CDS6153, SAPIO_CDS3342, SAPIO_CDS4544.
  O-Succinyl-L-homoserine => 2-Oxobutanoate. O-Succinyl-L-homoserine + H2O <=> 2-Oxobutanoate + Succinate + Ammonia (R00999, EC 2.5.1.48). Catalysed by cystathionine gamma-synthase: SAPIO_CDS6153, SAPIO_CDS3342, SAPIO_CDS4544.
  2-Oxobutanoate <=> (S)-2-Aminobutanoate. (S)-2-Aminobutanoate + 2-Oxoglutarate <=> 2-Oxobutanoate + L-Glutamate (R10991, EC 2.6.1.42). Catalysed by branched-chain amino acid aminotransferase: SAPIO_CDS0767, SAPIO_CDS0809, SAPIO_CDS8614, SAPIO_CDS9287.
  (S)-2-Aminobutanoate => gamma-L-Glutamyl-L-2-aminobutyrate. ATP + L-Glutamate + (S)-2-Aminobutanoate <=> ADP + Orthophosphate + gamma-L-Glutamyl-L-2-aminobutyrate (R10993, EC 6.3.2.2). Catalysed by glutamate---cysteine ligase catalytic subunit: SAPIO_CDS2724; glutamate---cysteine ligase regulatory subunit: SAPIO_CDS10659.
  gamma-L-Glutamyl-L-2-aminobutyrate => Ophthalmate. ATP + gamma-L-Glutamyl-L-2-aminobutyrate + Glycine <=> ADP + Orthophosphate + Ophthalmate (R10994, EC 6.3.2.3). Catalysed by glutathione synthase: SAPIO_CDS2966.
  O-Succinyl-L-homoserine => L-Homocysteine. O-Succinyl-L-homoserine + Hydrogen sulfide <=> L-Homocysteine + Succinate (R01288, EC 2.5.1.48). Catalysed by cystathionine gamma-synthase: SAPIO_CDS6153, SAPIO_CDS3342, SAPIO_CDS4544.
  L-Cysteine <=> Pyruvate. L-Cysteine + H2O <=> Hydrogen sulfide + Pyruvate + Ammonia (R00782, EC 4.4.1.13). Catalysed by cysteine-S-conjugate beta-lyase: SAPIO_CDS0839.
  L-Cysteine => 3-Sulfino-L-alanine. L-Cysteine + Oxygen <=> 3-Sulfino-L-alanine (R00893, EC 1.13.11.20). Catalysed by cysteine dioxygenase: SAPIO_CDS7122.
  3-Sulfino-L-alanine => 3-Sulfinylpyruvate. 3-Sulfino-L-alanine + 2-Oxoglutarate <=> 3-Sulfinylpyruvate + L-Glutamate (R02619, EC 2.6.1.1). Catalysed by aspartate aminotransferase, cytoplasmic: SAPIO_CDS9764; aspartate aminotransferase, mitochondrial: SAPIO_CDS7856.
  Mercaptopyruvate => 3-Mercaptolactate. 3-Mercaptolactate + NAD+ <=> Mercaptopyruvate + NADH + H+ (R03104, EC 1.1.1.27). Catalysed by L-lactate dehydrogenase: SAPIO_CDS4225, SAPIO_CDS0110, SAPIO_CDS7811.
  Mercaptopyruvate => Pyruvate. Mercaptopyruvate + Thioredoxin <=> Hydrogen sulfide + Pyruvate + Thioredoxin disulfide (R03105, EC 2.8.1.2). Catalysed by thiosulfate/3-mercaptopyruvate sulfurtransferase: SAPIO_CDS5589.
  L-Cysteine <=> Mercaptopyruvate. L-Cysteine + 2-Oxoglutarate <=> Mercaptopyruvate + Glutamate (R00896, EC 2.6.1.1). Catalysed by aspartate aminotransferase, cytoplasmic: SAPIO_CDS9764; aspartate aminotransferase, mitochondrial: SAPIO_CDS7856.
  L-Cysteate <=> 3-Sulfopyruvate. L-Cysteate + 2-Oxoglutarate <=> 3-Sulfopyruvate + L-Glutamate (R02433, EC 2.6.1.1). Catalysed by aspartate aminotransferase, cytoplasmic: SAPIO_CDS9764; aspartate aminotransferase, mitochondrial: SAPIO_CDS7856.
  L-Cystine => Thiocysteine. L-Cystine + H2O <=> Pyruvate + Ammonia + Thiocysteine (R02408, EC 4.4.1.13). Catalysed by cysteine-S-conjugate beta-lyase: SAPIO_CDS0839.
  L-Serine => Dehydroalanine. L-Serine <=> Dehydroalanine + H2O (R00590, EC 4.3.1.17). Catalysed by L-serine/L-threonine ammonia-lyase: SAPIO_CDS9540.
  O-Phospho-L-serine <=> 3-Phosphonooxypyruvate. O-Phospho-L-serine + 2-Oxoglutarate <=> 3-Phosphonooxypyruvate + L-Glutamate (R04173, EC 2.6.1.52). Catalysed by phosphoserine aminotransferase: SAPIO_CDS4483.
  3-Phosphonooxypyruvate <=> 3-Phospho-D-glycerate. 3-Phospho-D-glycerate + NAD+ <=> 3-Phosphonooxypyruvate + NADH + H+ (R01513, EC 1.1.1.95). Catalysed by D-3-phosphoglycerate dehydrogenase / 2-oxoglutarate reductase: SAPIO_CDS10385, SAPIO_CDS8126.
  O-Phospho-L-serine => L-Cysteine. O-Phospho-L-serine + Hydrogen sulfide <=> L-Cysteine + Orthophosphate (R07274, EC 2.5.1.47). Catalysed by cysteine synthase: SAPIO_CDS5753.
  L-Methionine S-oxide => L-Methionine. L-Methionine + Thioredoxin disulfide + H2O <=> L-Methionine S-oxide + Thioredoxin (R02025, EC 1.8.4.14). Catalysed by L-methionine (R)-S-oxide reductase: SAPIO_CDS8646.
  (2R)-3-Sulfolactate <=> 3-Sulfopyruvate. (2R)-3-Sulfolactate + NAD+ <=> 3-Sulfopyruvate + NADH + H+ (R07136, EC 1.1.1.37). Catalysed by malate dehydrogenase: SAPIO_CDS1592, SAPIO_CDS2996.

Other genes on the map
  SAPIO_CDS3624: Aromatic amino acid aminotransferase [K00838; EC 2.6.1.57, 2.6.1.39, 2.6.1.27, 2.6.1.5]
  SAPIO_CDS0338: hypothetical protein [K00838; EC 2.6.1.57, 2.6.1.39, 2.6.1.27, 2.6.1.5]

Modules complete in this genome
  Methionine biosynthesis, aspartate => homoserine => methionine (M00017)
